DTTP biosynthesis in Halostagnicola kamekurae

Class: Pyrimidine metabolism. Proteins placed by automatic annotation (unreviewed entries).

Member: thymidylate synthase (EC 2.1.1.45). Genes: thyA (SAMN04488556_1620, A0A1I6QVL7)
  dUMP + (6R)-5,10-methylene-5,6,7,8-tetrahydrofolate = 7,8-dihydrofolate + dTMP [RHEA:12104]
